Pathway: Aminoacyl-tRNA biosynthesis - Pandoraea thiooxydans
KEGG pathway ptx00970
Organism: Pandoraea thiooxydans (Prokaryotes > Bacteria > Betaproteobacteria > Pandoraea)
Derived from the reference map by orthology, which does not show that the pathway is active here.
Class: Genetic Information Processing > Translation

## Reactions
L-Tyrosine => L-Tyrosyl-tRNA(Tyr). ATP + L-Tyrosine + tRNA(Tyr) <=> AMP + Diphosphate + L-Tyrosyl-tRNA(Tyr) (R02918, EC 6.1.1.1). Catalysed by tyrosyl-tRNA synthetase: ABW99_13725.
L-Alanine => L-Alanyl-tRNA. ATP + L-Alanine + tRNA(Ala) <=> AMP + Diphosphate + L-Alanyl-tRNA (R03038, EC 6.1.1.7). Catalysed by alanyl-tRNA synthetase: ABW99_10660.
L-Arginine => L-Arginyl-tRNA(Arg). ATP + L-Arginine + tRNA(Arg) <=> AMP + Diphosphate + L-Arginyl-tRNA(Arg) (R03646, EC 6.1.1.19). Catalysed by arginyl-tRNA synthetase: ABW99_14820.
L-Asparaginyl-tRNA(Asn) => L-Aspartyl-tRNA(Asn). L-Asparaginyl-tRNA(Asn) + L-Glutamate + Orthophosphate + ADP <=> L-Aspartyl-tRNA(Asn) + L-Glutamine + ATP + H2O (R04212, EC 6.3.5.6). Catalysed by aspartyl-tRNA(Asn)/glutamyl-tRNA(Gln) amidotransferase subunit A: ABW99_05055, ABW99_16310; aspartyl-tRNA(Asn)/glutamyl-tRNA(Gln) amidotransferase subunit B: gatB (ABW99_16300); aspartyl-tRNA(Asn)/glutamyl-tRNA(Gln) amidotransferase subunit C: ABW99_16315.
L-Cysteine => L-Cysteinyl-tRNA(Cys). ATP + L-Cysteine + tRNA(Cys) <=> AMP + Diphosphate + L-Cysteinyl-tRNA(Cys) (R03650, EC 6.1.1.16). Catalysed by cysteinyl-tRNA synthetase: ABW99_10015.
L-Glutamine => Glutaminyl-tRNA. ATP + L-Glutamine + tRNA(Gln) <=> AMP + Diphosphate + Glutaminyl-tRNA (R03652, EC 6.1.1.18). Catalysed by glutaminyl-tRNA synthetase: ABW99_10680.
Glutaminyl-tRNA => L-Glutamyl-tRNA(Gln). Glutaminyl-tRNA + L-Glutamate + Orthophosphate + ADP <=> L-Glutamyl-tRNA(Gln) + L-Glutamine + ATP + H2O (R03905, EC 6.3.5.7). Catalysed by aspartyl-tRNA(Asn)/glutamyl-tRNA(Gln) amidotransferase subunit A: ABW99_05055, ABW99_16310; aspartyl-tRNA(Asn)/glutamyl-tRNA(Gln) amidotransferase subunit B: gatB; aspartyl-tRNA(Asn)/glutamyl-tRNA(Gln) amidotransferase subunit C: ABW99_16315.
Glycine => Glycyl-tRNA(Gly). ATP + Glycine + tRNA(Gly) <=> AMP + Diphosphate + Glycyl-tRNA(Gly) (R03654, EC 6.1.1.14). Catalysed by glycyl-tRNA synthetase alpha chain: ABW99_13495; glycyl-tRNA synthetase beta chain: ABW99_13500.
L-Histidine => L-Histidyl-tRNA(His). ATP + L-Histidine + tRNA(His) <=> AMP + Diphosphate + L-Histidyl-tRNA(His) (R03655, EC 6.1.1.21). Catalysed by histidyl-tRNA synthetase: ABW99_03340.
L-Isoleucine => L-Isoleucyl-tRNA(Ile). ATP + L-Isoleucine + tRNA(Ile) <=> AMP + Diphosphate + L-Isoleucyl-tRNA(Ile) (R03656, EC 6.1.1.5). Catalysed by isoleucyl-tRNA synthetase: ABW99_19685.
L-Leucine => L-Leucyl-tRNA. ATP + L-Leucine + tRNA(Leu) <=> AMP + Diphosphate + L-Leucyl-tRNA (R03657, EC 6.1.1.4). Catalysed by leucyl-tRNA synthetase: ABW99_13600.
L-Lysine => L-Lysyl-tRNA. ATP + L-Lysine + tRNA(Lys) <=> AMP + Diphosphate + L-Lysyl-tRNA (R03658, EC 6.1.1.6). Catalysed by lysyl-tRNA synthetase, class II: ABW99_03100.
L-Methionine => L-Methionyl-tRNA. ATP + L-Methionine + tRNA(Met) <=> AMP + Diphosphate + L-Methionyl-tRNA (R03659, EC 6.1.1.10). Catalysed by methionyl-tRNA synthetase: ABW99_01940.
L-Methionyl-tRNA + 10-Formyltetrahydrofolate <=> Tetrahydrofolate + N-Formylmethionyl-tRNA (R03940, EC 2.1.2.9). Catalysed by methionyl-tRNA formyltransferase: ABW99_08660, ABW99_16405.
L-Phenylalanine => L-Phenylalanyl-tRNA(Phe). ATP + L-Phenylalanine + tRNA(Phe) <=> AMP + Diphosphate + L-Phenylalanyl-tRNA(Phe) (R03660, EC 6.1.1.20). Catalysed by phenylalanyl-tRNA synthetase alpha chain: ABW99_03290; phenylalanyl-tRNA synthetase beta chain: ABW99_03295.
L-Proline => L-Prolyl-tRNA(Pro). ATP + L-Proline + tRNA(Pro) <=> AMP + Diphosphate + L-Prolyl-tRNA(Pro) (R03661, EC 6.1.1.15). Catalysed by prolyl-tRNA synthetase: ABW99_19015.
L-Serine => L-Seryl-tRNA(Ser). ATP + L-Serine + tRNA(Ser) <=> AMP + Diphosphate + L-Seryl-tRNA(Ser) (R03662, EC 6.1.1.11). Catalysed by seryl-tRNA synthetase: ABW99_02095.
L-Threonine => L-Threonyl-tRNA(Thr). ATP + L-Threonine + tRNA(Thr) <=> AMP + Diphosphate + L-Threonyl-tRNA(Thr) (R03663, EC 6.1.1.3). Catalysed by threonyl-tRNA synthetase: ABW99_03270.
L-Tryptophan => L-Tryptophanyl-tRNA(Trp). ATP + L-Tryptophan + tRNA(Trp) <=> AMP + Diphosphate + L-Tryptophanyl-tRNA(Trp) (R03664, EC 6.1.1.2). Catalysed by tryptophanyl-tRNA synthetase: ABW99_03215, ABW99_15730.
L-Valine => L-Valyl-tRNA(Val). ATP + L-Valine + tRNA(Val) <=> AMP + Diphosphate + L-Valyl-tRNA(Val) (R03665, EC 6.1.1.9). Catalysed by valyl-tRNA synthetase: ABW99_10615.
L-Aspartate => L-Aspartyl-tRNA(Asp). tRNA(Asp) + L-Aspartate + ATP <=> L-Aspartyl-tRNA(Asp) + Diphosphate + AMP (R05577, EC 6.1.1.12). Catalysed by aspartyl-tRNA synthetase: ABW99_13835.
L-Glutamate => L-Glutamyl-tRNA(Glu). tRNA(Glu) + L-Glutamate + ATP <=> L-Glutamyl-tRNA(Glu) + Diphosphate + AMP (R05578, EC 6.1.1.17). Catalysed by glutamyl-tRNA synthetase: ABW99_10055.
L-Serine => L-Seryl-tRNA(Sec). ATP + L-Serine + tRNA(Sec) <=> AMP + Diphosphate + L-Seryl-tRNA(Sec) (R08218, EC 6.1.1.11). Catalysed by seryl-tRNA synthetase: ABW99_02095.

## Other genes on the map
ABW99_10515: tRNA-Ala [K14218]
ABW99_17745: tRNA-Ala [K14218]
ABW99_17935: tRNA-Ala [K14218]
ABW99_18790: tRNA-Ala [K14218]
ABW99_01295: tRNA-Arg [K14219]
ABW99_02720: tRNA-Arg [K14219]
ABW99_17575: tRNA-Arg [K14219]
ABW99_20600: tRNA-Arg [K14219]
ABW99_12870: tRNA-Asn [K14220]
ABW99_06245: tRNA-Asp [K14221]
ABW99_10495: tRNA-Asp [K14221]
ABW99_10505: tRNA-Asp [K14221]
ABW99_12630: tRNA-Cys [K14222]
ABW99_14360: tRNA-Gln [K14223]
ABW99_10500: tRNA-Glu [K14224]
ABW99_10510: tRNA-Glu [K14224]
ABW99_12635: tRNA-Gly [K14225]
ABW99_12640: tRNA-Gly [K14225]
ABW99_13090: tRNA-Gly [K14225]
ABW99_17955: tRNA-Gly [K14225]
ABW99_09340: tRNA-His [K14226]
ABW99_17930: tRNA-Ile [K14227]
ABW99_18785: tRNA-Ile [K14227]
ABW99_01665: tRNA-Leu [K14228]
ABW99_06170: tRNA-Leu [K14228]
ABW99_08895: tRNA-Leu [K14228]
ABW99_10365: tRNA-Leu [K14228]
ABW99_09105: tRNA-Lys [K14229]
ABW99_12135: tRNA-Lys [K14229]
ABW99_02500: tRNA-Met [K14230]
ABW99_03035: tRNA-Met [K14230]
ABW99_03510: tRNA-Met [K14230]
ABW99_13315: tRNA-Met [K14230]
ABW99_16370: tRNA-Phe [K14231]
ABW99_09375: tRNA-Pro [K14232]
ABW99_11260: tRNA-Pro [K14232]
ABW99_18975: tRNA-Pro [K14232]
ABW99_00350: tRNA-Ser [K14233]
ABW99_02100: tRNA-Ser [K14233]
ABW99_02290: tRNA-Ser [K14233]
ABW99_09990: tRNA-Ser [K14233]
ABW99_11680: tRNA-Thr [K14234]
ABW99_17960: tRNA-Thr [K14234]
ABW99_18500: tRNA-Thr [K14234]
ABW99_17970: tRNA-Trp [K14235]
ABW99_17950: tRNA-Tyr [K14236]
ABW99_03265: tRNA-Val [K14237]
ABW99_06240: tRNA-Val [K14237]
ABW99_11455: tRNA-Val [K14237]
